Ubiquinone biosynthesis in Pseudodesulfovibrio hydrargyri

Class: Cofactor biosynthesis. Proteins placed by automatic annotation (unreviewed entries).

Member: demethylmenaquinone methyltransferase (EC 2.1.1.163). Genes: ubiE_2 (BerOc1_01354, A0A1J5MS40)
  a 2-demethylmenaquinol + S-adenosyl-L-methionine = a menaquinol + S-adenosyl-L-homocysteine + H(+) [RHEA:42640]
